One subsystem of Path2Models BMID000000142843, a genome-scale metabolic model of Burkholderia multivorans (strain ATCC 17616 / 249): 3 reactions and 1 gene.
The model assigns no subsystems; reactions are grouped by the KEGG pathway of their KEGG reaction, so a group may be only a fragment of its pathway. Arrows are two-way because the pipeline did not curate directions.

1. D-Arginine:2-oxoglutarate aminotransferase, EC 2.6.1.21
   D-argininium(1+) + a 2-oxocarboxylate <=> 5-guanidino-2-oxopentanoate + a D-amino acid  (intracellular)
   Genes: BMULJ_02843

2. D-Ornithine:2-oxoglutarate aminotransferase, EC 2.6.1.21
   D-ornithinium(1+) + a 2-oxocarboxylate <=> 5-amino-2-oxopentanoic acid zwitterion + a D-amino acid  (intracellular)
   Genes: BMULJ_02843

3. D-Ornithine:oxygen oxidoreductase (deaminating), EC 1.4.3.3
   NH4(+) + 5-amino-2-oxopentanoic acid zwitterion + hydrogen peroxide <=> D-ornithinium(1+) + H2O + dioxygen  (intracellular)
   Genes: BMULJ_02843

Subsystem: D-Arginine and D-ornithine metabolism